Aminoacyl-tRNA biosynthesis - Thermococcus peptonophilus
KEGG pathway tpep00970
Organism: Thermococcus peptonophilus (Prokaryotes > Archaea > Methanobacteriota > Thermococcus)
Projected from a reference pathway through KEGG orthologs, so not all of it need apply to this organism.
Only part of this genome's gene assignments is listed here.
Class: Genetic Information Processing > Translation

Reactions:
L-Tyrosine => L-Tyrosyl-tRNA(Tyr). ATP + L-Tyrosine + tRNA(Tyr) <=> AMP + Diphosphate + L-Tyrosyl-tRNA(Tyr) (R02918, EC 6.1.1.1). Catalysed by tyrosyl-tRNA synthetase: A0127_01870.
L-Alanine => L-Alanyl-tRNA. ATP + L-Alanine + tRNA(Ala) <=> AMP + Diphosphate + L-Alanyl-tRNA (R03038, EC 6.1.1.7). Catalysed by alanyl-tRNA synthetase: A0127_00195, A0127_07190, A0127_07315.
L-Arginine => L-Arginyl-tRNA(Arg). ATP + L-Arginine + tRNA(Arg) <=> AMP + Diphosphate + L-Arginyl-tRNA(Arg) (R03646, EC 6.1.1.19). Catalysed by arginyl-tRNA synthetase: A0127_08730.
L-Asparagine => L-Asparaginyl-tRNA(Asn). ATP + L-Asparagine + tRNA(Asn) <=> AMP + Diphosphate + L-Asparaginyl-tRNA(Asn) (R03648, EC 6.1.1.22). Catalysed by asparaginyl-tRNA synthetase: A0127_01285, A0127_07420.
L-Cysteine => L-Cysteinyl-tRNA(Cys). ATP + L-Cysteine + tRNA(Cys) <=> AMP + Diphosphate + L-Cysteinyl-tRNA(Cys) (R03650, EC 6.1.1.16). Catalysed by cysteinyl-tRNA synthetase: A0127_02295; cysteinyl-tRNA synthetase, unknown class: A0127_01985.
Glutaminyl-tRNA => L-Glutamyl-tRNA(Gln). Glutaminyl-tRNA + L-Glutamate + Orthophosphate + ADP <=> L-Glutamyl-tRNA(Gln) + L-Glutamine + ATP + H2O (R03905, EC 6.3.5.7). Catalysed by glutamyl-tRNA(Gln) amidotransferase subunit E: A0127_00550; glutamyl-tRNA(Gln) amidotransferase subunit D: A0127_00555.
Glycine => Glycyl-tRNA(Gly). ATP + Glycine + tRNA(Gly) <=> AMP + Diphosphate + Glycyl-tRNA(Gly) (R03654, EC 6.1.1.14). Catalysed by glycyl-tRNA synthetase: A0127_00255.
L-Histidine => L-Histidyl-tRNA(His). ATP + L-Histidine + tRNA(His) <=> AMP + Diphosphate + L-Histidyl-tRNA(His) (R03655, EC 6.1.1.21). Catalysed by histidyl-tRNA synthetase: A0127_07335.
L-Isoleucine => L-Isoleucyl-tRNA(Ile). ATP + L-Isoleucine + tRNA(Ile) <=> AMP + Diphosphate + L-Isoleucyl-tRNA(Ile) (R03656, EC 6.1.1.5). Catalysed by isoleucyl-tRNA synthetase: A0127_06385.
L-Leucine => L-Leucyl-tRNA. ATP + L-Leucine + tRNA(Leu) <=> AMP + Diphosphate + L-Leucyl-tRNA (R03657, EC 6.1.1.4). Catalysed by leucyl-tRNA synthetase: leuS (A0127_07885).
L-Lysine => L-Lysyl-tRNA. ATP + L-Lysine + tRNA(Lys) <=> AMP + Diphosphate + L-Lysyl-tRNA (R03658, EC 6.1.1.6). Catalysed by lysyl-tRNA synthetase, class I: A0127_04170.
L-Methionine => L-Methionyl-tRNA. ATP + L-Methionine + tRNA(Met) <=> AMP + Diphosphate + L-Methionyl-tRNA (R03659, EC 6.1.1.10). Catalysed by methionyl-tRNA synthetase: A0127_09970.
L-Phenylalanine => L-Phenylalanyl-tRNA(Phe). ATP + L-Phenylalanine + tRNA(Phe) <=> AMP + Diphosphate + L-Phenylalanyl-tRNA(Phe) (R03660, EC 6.1.1.20). Catalysed by phenylalanyl-tRNA synthetase alpha chain: A0127_00520; phenylalanyl-tRNA synthetase beta chain: A0127_00505.
L-Proline => L-Prolyl-tRNA(Pro). ATP + L-Proline + tRNA(Pro) <=> AMP + Diphosphate + L-Prolyl-tRNA(Pro) (R03661, EC 6.1.1.15). Catalysed by prolyl-tRNA synthetase: A0127_01955.
L-Serine => L-Seryl-tRNA(Ser). ATP + L-Serine + tRNA(Ser) <=> AMP + Diphosphate + L-Seryl-tRNA(Ser) (R03662, EC 6.1.1.11). Catalysed by seryl-tRNA synthetase: A0127_09225.
L-Threonine => L-Threonyl-tRNA(Thr). ATP + L-Threonine + tRNA(Thr) <=> AMP + Diphosphate + L-Threonyl-tRNA(Thr) (R03663, EC 6.1.1.3). Catalysed by threonyl-tRNA synthetase: A0127_09085.
L-Tryptophan => L-Tryptophanyl-tRNA(Trp). ATP + L-Tryptophan + tRNA(Trp) <=> AMP + Diphosphate + L-Tryptophanyl-tRNA(Trp) (R03664, EC 6.1.1.2). Catalysed by tryptophanyl-tRNA synthetase: A0127_05870.
L-Valine => L-Valyl-tRNA(Val). ATP + L-Valine + tRNA(Val) <=> AMP + Diphosphate + L-Valyl-tRNA(Val) (R03665, EC 6.1.1.9). Catalysed by valyl-tRNA synthetase: A0127_08530.
L-Aspartate => L-Aspartyl-tRNA(Asp). tRNA(Asp) + L-Aspartate + ATP <=> L-Aspartyl-tRNA(Asp) + Diphosphate + AMP (R05577, EC 6.1.1.12). Catalysed by aspartyl-tRNA synthetase: aspC (A0127_02385).
L-Glutamate => L-Glutamyl-tRNA(Glu). tRNA(Glu) + L-Glutamate + ATP <=> L-Glutamyl-tRNA(Glu) + Diphosphate + AMP (R05578, EC 6.1.1.17). Catalysed by glutamyl-tRNA synthetase: gltX (A0127_08105).
L-Serine => L-Seryl-tRNA(Sec). ATP + L-Serine + tRNA(Sec) <=> AMP + Diphosphate + L-Seryl-tRNA(Sec) (R08218, EC 6.1.1.11). Catalysed by seryl-tRNA synthetase: A0127_09225.

Other genes on the map:
A0127_09235: tRNA-Cys [K14222]
A0127_06815: tRNA-Ile [K14227]
A0127_04865: tRNA-Tyr [K14236]
